# Metabolism of xenobiotics by cytochrome P450 - Phalacrocorax aristotelis (European shag)
KEGG pathway parx00980
Organism: Phalacrocorax aristotelis (European shag) (Eukaryotes > Animals > Birds > other Neoaves)
The steps and any description are KEGG's general ones. This genome's genes are matched to them by orthology.
Only part of this genome's gene assignments is listed here.
Class: Metabolism > Xenobiotics biodegradation and metabolism

## Reactions
  (1R,2S)-Naphthalene 1,2-oxide => (1R)-Hydroxy-(2R)-glutathionyl-1,2-dihydronaphthalene. (1R,2S)-Naphthalene 1,2-oxide + Glutathione <=> (1R)-Hydroxy-(2R)-glutathionyl-1,2-dihydronaphthalene (R07002, EC 2.5.1.18). Catalysed by prostaglandin-H2 D-isomerase / glutathione transferase: HPGDS (142056293); glutathione S-transferase kappa 1: GSTK1 (142064554).
  (1R,2S)-Naphthalene 1,2-oxide => 1,2-Dihydronaphthalene-1,2-diol. (1R,2S)-Naphthalene 1,2-oxide + H2O <=> 1,2-Dihydronaphthalene-1,2-diol (R07013, EC 3.3.2.9). Catalysed by microsomal epoxide hydrolase: EPHX1 (142055175), 142055363.
  1,2-Dihydronaphthalene-1,2-diol => Naphthalene-1,2-diol. 1,2-Dihydronaphthalene-1,2-diol + NADP+ <=> Naphthalene-1,2-diol + NADPH + H+ (R07015, EC 1.3.1.20). Catalysed by dihydrodiol dehydrogenase / D-xylose 1-dehydrogenase (NADP): DHDH (142051135).
  (1S,2R)-Naphthalene 1,2-oxide => (1R)-Glutathionyl-(2R)-hydroxy-1,2-dihydronaphthalene. (1S,2R)-Naphthalene 1,2-oxide + Glutathione <=> (1R)-Glutathionyl-(2R)-hydroxy-1,2-dihydronaphthalene (R07003, EC 2.5.1.18). Catalysed by prostaglandin-H2 D-isomerase / glutathione transferase: HPGDS; glutathione S-transferase kappa 1: GSTK1.
  (1S,2R)-Naphthalene 1,2-oxide => (1S)-Hydroxy-(2S)-glutathionyl-1,2-dihydronaphthalene. (1S,2R)-Naphthalene 1,2-oxide + Glutathione <=> (1S)-Hydroxy-(2S)-glutathionyl-1,2-dihydronaphthalene (R07004, EC 2.5.1.18). Catalysed by prostaglandin-H2 D-isomerase / glutathione transferase: HPGDS; glutathione S-transferase kappa 1: GSTK1.
  (1S,2R)-Naphthalene 1,2-oxide => 1,2-Dihydronaphthalene-1,2-diol. (1S,2R)-Naphthalene 1,2-oxide + H2O <=> 1,2-Dihydronaphthalene-1,2-diol (R07014, EC 3.3.2.9). Catalysed by microsomal epoxide hydrolase: EPHX1, 142055363.
  1-Nitronaphthalene-7,8-oxide => 1-Nitro-7-hydroxy-8-glutathionyl-7,8-dihydronaphthalene. 1-Nitronaphthalene-7,8-oxide + Glutathione <=> 1-Nitro-7-hydroxy-8-glutathionyl-7,8-dihydronaphthalene (R07023, EC 2.5.1.18). Catalysed by prostaglandin-H2 D-isomerase / glutathione transferase: HPGDS; glutathione S-transferase kappa 1: GSTK1.
  1-Nitronaphthalene-7,8-oxide => 1-Nitro-7-glutathionyl-8-hydroxy-7,8-dihydronaphthalene. 1-Nitronaphthalene-7,8-oxide + Glutathione <=> 1-Nitro-7-glutathionyl-8-hydroxy-7,8-dihydronaphthalene (R07024, EC 2.5.1.18). Catalysed by prostaglandin-H2 D-isomerase / glutathione transferase: HPGDS; glutathione S-transferase kappa 1: GSTK1.
  1-Nitronaphthalene-5,6-oxide => 1-Nitro-5-hydroxy-6-glutathionyl-5,6-dihydronaphthalene. 1-Nitronaphthalene-5,6-oxide + Glutathione <=> 1-Nitro-5-hydroxy-6-glutathionyl-5,6-dihydronaphthalene (R07025, EC 2.5.1.18). Catalysed by prostaglandin-H2 D-isomerase / glutathione transferase: HPGDS; glutathione S-transferase kappa 1: GSTK1.
  1-Nitronaphthalene-5,6-oxide => 1-Nitro-5-glutathionyl-6-hydroxy-5,6-dihydronaphthalene. 1-Nitronaphthalene-5,6-oxide + Glutathione <=> 1-Nitro-5-glutathionyl-6-hydroxy-5,6-dihydronaphthalene (R07026, EC 2.5.1.18). Catalysed by prostaglandin-H2 D-isomerase / glutathione transferase: HPGDS; glutathione S-transferase kappa 1: GSTK1.
  1-Nitronaphthalene-5,6-oxide => 1-Nitro-5,6-dihydroxy-dihydronaphthalene. 1-Nitronaphthalene-5,6-oxide + H2O <=> 1-Nitro-5,6-dihydroxy-dihydronaphthalene (R07027, EC 3.3.2.9). Catalysed by microsomal epoxide hydrolase: EPHX1, 142055363.
  Bromobenzene-3,4-oxide => 3,4-Dihydro-3-hydroxy-4-S-glutathionyl bromobenzene. Bromobenzene-3,4-oxide + Glutathione <=> 3,4-Dihydro-3-hydroxy-4-S-glutathionyl bromobenzene (R07069, EC 2.5.1.18). Catalysed by prostaglandin-H2 D-isomerase / glutathione transferase: HPGDS; glutathione S-transferase kappa 1: GSTK1.
  Bromobenzene-3,4-oxide => Bromobenzene-3,4-dihydrodiol. Bromobenzene-3,4-oxide + H2O <=> Bromobenzene-3,4-dihydrodiol (R07071, EC 3.3.2.9). Catalysed by microsomal epoxide hydrolase: EPHX1, 142055363.
  Bromobenzene-2,3-oxide => 2,3-Dihydro-2-S-glutathionyl-3-hydroxy bromobenzene. Bromobenzene-2,3-oxide + Glutathione <=> 2,3-Dihydro-2-S-glutathionyl-3-hydroxy bromobenzene (R07070, EC 2.5.1.18). Catalysed by prostaglandin-H2 D-isomerase / glutathione transferase: HPGDS; glutathione S-transferase kappa 1: GSTK1.
  Bromobenzene-2,3-oxide => Bromobenzene-2,3-dihydrodiol. Bromobenzene-2,3-oxide + H2O <=> Bromobenzene-2,3-dihydrodiol (R07072, EC 3.3.2.9). Catalysed by microsomal epoxide hydrolase: EPHX1, 142055363.
  Benzo[a]pyrene => Benzo[a]pyrene-4,5-oxide + Benzo[a]pyrene-9,10-oxide + Benzo[a]pyrene-7,8-oxide. Benzo[a]pyrene + NADPH + Oxygen + H+ <=> Benzo[a]pyrene-9,10-oxide + NADP+ + H2O (R07079, EC 1.14.14.1). Catalysed by cytochrome P450 family 1 subfamily B1: CYP1B1 (142055384).
  Benzo[a]pyrene-7,8-oxide => Benzo[a]pyrene-7,8-dihydrodiol. Benzo[a]pyrene-7,8-oxide + H2O <=> Benzo[a]pyrene-7,8-dihydrodiol (R07082, EC 3.3.2.9). Catalysed by microsomal epoxide hydrolase: EPHX1, 142055363.
  Benzo[a]pyrene-7,8-dihydrodiol => 7,8-Dihydro-7-hydroxy-8-S-glutathionyl-benzo[a]pyrene. Benzo[a]pyrene-7,8-dihydrodiol + Glutathione <=> 7,8-Dihydro-7-hydroxy-8-S-glutathionyl-benzo[a]pyrene + H2O (R07084, EC 2.5.1.18). Catalysed by prostaglandin-H2 D-isomerase / glutathione transferase: HPGDS; glutathione S-transferase kappa 1: GSTK1.
  Benzo[a]pyrene-7,8-dihydrodiol => Benzo[a]pyrene-7,8-dihydrodiol-9,10-oxide. Benzo[a]pyrene-7,8-dihydrodiol + NADPH + Oxygen + H+ <=> Benzo[a]pyrene-7,8-dihydrodiol-9,10-oxide + NADP+ + H2O (R07085, EC 1.14.14.1). Catalysed by cytochrome P450 family 1 subfamily B1: CYP1B1.
  9-Hydroxybenzo[a]pyrene => 9-Hydroxybenzo[a]pyrene-4,5-oxide. 9-Hydroxybenzo[a]pyrene + NADPH + Oxygen + H+ <=> 9-Hydroxybenzo[a]pyrene-4,5-oxide + NADP+ + H2O (R07087, EC 1.14.14.1). Catalysed by cytochrome P450 family 1 subfamily B1: CYP1B1.
  Benzo[a]pyrene-4,5-oxide => 4,5-Dihydro-4-hydroxy-5-S-glutathionyl-benzo[a]pyrene. Benzo[a]pyrene-4,5-oxide + Glutathione <=> 4,5-Dihydro-4-hydroxy-5-S-glutathionyl-benzo[a]pyrene (R07083, EC 2.5.1.18). Catalysed by prostaglandin-H2 D-isomerase / glutathione transferase: HPGDS; glutathione S-transferase kappa 1: GSTK1.
  Benzo[a]pyrene => Benzo[a]pyrene-4,5-oxide + Benzo[a]pyrene-9,10-oxide + Benzo[a]pyrene-7,8-oxide. Benzo[a]pyrene + NADPH + Oxygen + H+ <=> Benzo[a]pyrene-7,8-oxide + NADP+ + H2O (R07080, EC 1.14.14.1). Catalysed by cytochrome P450 family 1 subfamily B1: CYP1B1.
  Benzo[a]pyrene => Benzo[a]pyrene-4,5-oxide + Benzo[a]pyrene-9,10-oxide + Benzo[a]pyrene-7,8-oxide. Benzo[a]pyrene + NADPH + Oxygen + H+ <=> Benzo[a]pyrene-4,5-oxide + NADP+ + H2O (R07081, EC 1.14.14.1). Catalysed by cytochrome P450 family 1 subfamily B1: CYP1B1.
  2,2-Dichloroacetaldehyde => S-(2,2-Dichloro-1-hydroxy)ethyl glutathione. 2,2-Dichloroacetaldehyde + Glutathione <=> S-(2,2-Dichloro-1-hydroxy)ethyl glutathione (R07091, EC 2.5.1.18). Catalysed by prostaglandin-H2 D-isomerase / glutathione transferase: HPGDS; glutathione S-transferase kappa 1: GSTK1.
  1,1-Dichloroethylene epoxide => 2-(S-Glutathionyl)acetyl chloride. 1,1-Dichloroethylene epoxide + Glutathione <=> 2-(S-Glutathionyl)acetyl chloride + Hydrochloric acid (R07092, EC 2.5.1.18). Catalysed by prostaglandin-H2 D-isomerase / glutathione transferase: HPGDS; glutathione S-transferase kappa 1: GSTK1.
  2-(S-Glutathionyl)acetyl chloride => 2-(S-Glutathionyl)acetyl glutathione. 2-(S-Glutathionyl)acetyl chloride + Glutathione <=> 2-(S-Glutathionyl)acetyl glutathione + Hydrochloric acid (R07094, EC 2.5.1.18). Catalysed by prostaglandin-H2 D-isomerase / glutathione transferase: HPGDS; glutathione S-transferase kappa 1: GSTK1.
  Chloroacetyl chloride => S-(2-Chloroacetyl)glutathione. Chloroacetyl chloride + Glutathione <=> S-(2-Chloroacetyl)glutathione + Hydrochloric acid (R07093, EC 2.5.1.18). Catalysed by prostaglandin-H2 D-isomerase / glutathione transferase: HPGDS; glutathione S-transferase kappa 1: GSTK1.
  Chloral hydrate => Trichloroacetate. Chloral hydrate + NAD+ <=> Trichloroacetate + NADH + H+ (R07104, EC 1.2.1.5). Catalysed by aldehyde dehydrogenase (NAD(P)+): 142058046, 142058050.
  Chloral hydrate => Trichloroethanol. Chloral hydrate + NADH + H+ <=> Trichloroethanol + NAD+ + H2O (R07105, EC 1.1.1.1). Catalysed by S-(hydroxymethyl)glutathione dehydrogenase / alcohol dehydrogenase: 142056282.
  Trichloroethanol <=> Trichloroethanol glucuronide. Trichloroethanol + UDP-glucuronate <=> Trichloroethanol glucuronide + UDP (R07106, EC 2.4.1.17). Catalysed by glucuronosyltransferase: 142057683.
  Trichloroethene => S-(1,2-Dichlorovinyl)glutathione. Trichloroethene + Glutathione <=> S-(1,2-Dichlorovinyl)glutathione + Hydrochloric acid (R07100, EC 2.5.1.18). Catalysed by prostaglandin-H2 D-isomerase / glutathione transferase: HPGDS; glutathione S-transferase kappa 1: GSTK1.
  2-Bromoacetaldehyde => S-(Formylmethyl)glutathione. 2-Bromoacetaldehyde + Glutathione <=> S-(Formylmethyl)glutathione + Hydrobromic acid (R07116, EC 2.5.1.18). Catalysed by prostaglandin-H2 D-isomerase / glutathione transferase: HPGDS; glutathione S-transferase kappa 1: GSTK1.
  1,2-Dibromoethane => Glutathione episulfonium ion. 1,2-Dibromoethane + Glutathione + H+ <=> Glutathione episulfonium ion + 2 Hydrobromic acid (R07113, EC 2.5.1.18). Catalysed by prostaglandin-H2 D-isomerase / glutathione transferase: HPGDS; glutathione S-transferase kappa 1: GSTK1.
  Aflatoxin B1-exo-8,9-epoxide => Aflatoxin B1exo-8,9-epoxide-GSH. Aflatoxin B1-exo-8,9-epoxide + Glutathione <=> Aflatoxin B1exo-8,9-epoxide-GSH (R09409, EC 2.5.1.18). Catalysed by prostaglandin-H2 D-isomerase / glutathione transferase: HPGDS; glutathione S-transferase kappa 1: GSTK1.
  Aflatoxin B1-exo-8,9-epoxide => Aflatoxin B1 diol. Aflatoxin B1-exo-8,9-epoxide + H2O <=> Aflatoxin B1 diol (R09410, EC 3.3.2.9). Catalysed by microsomal epoxide hydrolase: EPHX1, 142055363.
  Aflatoxin B1 dialdehyde <=> 1,2,3,4-Tetrahydro-alpha,7-dihydroxy-beta-(hydroxymethyl)-9-methoxy-3,4-dioxocyclopenta[c][1]benzopyran-6-propanal (R09412). Catalysed by aflatoxin B1 aldehyde reductase: AKR7A2 (142066600).
  1,2,3,4-Tetrahydro-alpha,7-dihydroxy-beta-(hydroxymethyl)-9-methoxy-3,4-dioxocyclopenta[c][1]benzopyran-6-propanal <=> 6-[2,3-Dihydroxy-1-(hydroxymethyl)propyl]-1,2-dihydro-7-hydroxy-9-methoxy-cyclopenta[c][1]benzopyran-3,4-dione (R09414). Catalysed by aflatoxin B1 aldehyde reductase: AKR7A2.
  Aflatoxin B1 dialdehyde <=> alpha-(1,2-Dihydroxyethyl)-1,2,3,4-tetrahydro-7-hydroxy-9-methoxy-3,4-dioxocyclopenta[c][1]benzopyran-6-acetaldehyde (R09413). Catalysed by aflatoxin B1 aldehyde reductase: AKR7A2.
  alpha-(1,2-Dihydroxyethyl)-1,2,3,4-tetrahydro-7-hydroxy-9-methoxy-3,4-dioxocyclopenta[c][1]benzopyran-6-acetaldehyde <=> 6-[2,3-Dihydroxy-1-(hydroxymethyl)propyl]-1,2-dihydro-7-hydroxy-9-methoxy-cyclopenta[c][1]benzopyran-3,4-dione (R09415). Catalysed by aflatoxin B1 aldehyde reductase: AKR7A2.
  7,12-Dimethylbenz[a]anthracene => 1a,11b-Dihydro-4,9-dimethylbenz[a]anthra[3,4-b]oxirene. 7,12-Dimethylbenz[a]anthracene + Oxygen + NADPH + H+ <=> 1a,11b-Dihydro-4,9-dimethylbenz[a]anthra[3,4-b]oxirene + H2O + NADP+ (R09416, EC 1.14.14.1). Catalysed by cytochrome P450 family 1 subfamily B1: CYP1B1.
  1a,11b-Dihydro-4,9-dimethylbenz[a]anthra[3,4-b]oxirene => trans-3,4-Dihydro-3,4-dihydroxy-7,12-dimethylbenz[a]anthracene. 1a,11b-Dihydro-4,9-dimethylbenz[a]anthra[3,4-b]oxirene + H2O <=> trans-3,4-Dihydro-3,4-dihydroxy-7,12-dimethylbenz[a]anthracene (R09417, EC 3.3.2.9). Catalysed by microsomal epoxide hydrolase: EPHX1, 142055363.
  trans-3,4-Dihydro-3,4-dihydroxy-7,12-dimethylbenz[a]anthracene => (1aalpha,2beta,3alpha,11calpha)-1a,2,3,11c-Tetrahydro-6,11-dimethylbenzo[6,7]phenanthro[3,4-b]oxirene-2,3-diol. trans-3,4-Dihydro-3,4-dihydroxy-7,12-dimethylbenz[a]anthracene + Oxygen + NADPH + H+ <=> (1aalpha,2beta,3alpha,11calpha)-1a,2,3,11c-Tetrahydro-6,11-dimethylbenzo[6,7]phenanthro[3,4-b]oxirene-2,3-diol + H2O + NADP+ (R09418, EC 1.14.14.1). Catalysed by cytochrome P450 family 1 subfamily B1: CYP1B1.
  4-(N-Nitrosomethylamino)-1-(3-pyridyl)-1-butanone => 4-(Methylnitrosamino)-1-(3-pyridyl)-1-butanol. 4-(N-Nitrosomethylamino)-1-(3-pyridyl)-1-butanone + NADPH + H+ <=> 4-(Methylnitrosamino)-1-(3-pyridyl)-1-butanol + NADP+ (R09420, EC 1.1.1.146, 1.1.1.184). Catalysed by carbonyl reductase 1: 142060248; corticosteroid 11-beta-dehydrogenase isozyme 1: HSD11B1L (142049785), 142067156, 142067157.
  Links 4-(Methylnitrosamino)-1-(3-pyridyl)-1-butanol and 4-(Methylnitrosamino)-1-(3-pyridyl)-1-butanol glucuronide. 4-(Methylnitrosamino)-1-(3-pyridyl)-1-butanol + UDP-glucuronate <=> 4-(Methylnitrosamino)-1-(3-pyridyl)-1-butanol glucuronide + UDP (R09426, EC 2.4.1.17). Catalysed by glucuronosyltransferase: 142057683.
  Links 4-(Methylnitrosamino)-1-(3-pyridyl)-1-butanol and NNAL-N-glucuronide. 4-(Methylnitrosamino)-1-(3-pyridyl)-1-butanol + UDP-glucuronate <=> NNAL-N-glucuronide + UDP (R09427, EC 2.4.1.17). Catalysed by glucuronosyltransferase: 142057683.
  7,12-Dimethylbenz[a]anthracene => 7,12-Dimethylbenz[a]anthracene 5,6-oxide. 7,12-Dimethylbenz[a]anthracene + Oxygen + NADPH + H+ <=> 7,12-Dimethylbenz[a]anthracene 5,6-oxide + H2O + NADP+ (R09442, EC 1.14.14.1). Catalysed by cytochrome P450 family 1 subfamily B1: CYP1B1.
  7,12-Dimethylbenz[a]anthracene 5,6-oxide => trans-5,6-Dihydro-5,6-dihydroxy-7,12-dimethylbenz[a]anthracene. 7,12-Dimethylbenz[a]anthracene 5,6-oxide + H2O <=> trans-5,6-Dihydro-5,6-dihydroxy-7,12-dimethylbenz[a]anthracene (R09443, EC 3.3.2.9). Catalysed by microsomal epoxide hydrolase: EPHX1, 142055363.
